A KEGG organism pathway
Organism: Neodiprion lecontei (redheaded pine sawfly) (Eukaryotes > Animals > Insects > Hymenoptera)
Genes are placed on KEGG's reference pathway by orthology. The organism may not use every step.

[Reactions]
- Lactosylceramide => Globotriaosylceramide. UDP-D-galactose + Lactosylceramide <=> UDP + Globotriaosylceramide (R05960, EC 2.4.1.228). Catalysed by lactosylceramide 4-alpha-galactosyltransferase: 107218423.
- Globoside => Globotriaosylceramide. H2O + Globoside <=> N-Acetyl-D-galactosamine + Globotriaosylceramide (R05963, EC 3.2.1.52). Catalysed by hexosaminidase: 107222844, 107216657, Hexo1 (107219255).
- Galactosylgloboside => Globo-H. GDP-L-fucose + Galactosylgloboside <=> GDP + Globo-H (R05968, EC 2.4.1.69). Catalysed by galactoside 2-L-fucosyltransferase 1/2: 107220001.
- Forssman antigen => Globoside. H2O + Forssman antigen <=> N-Acetyl-D-galactosamine + Globoside (R05966, EC 3.2.1.49). Catalysed by alpha-N-acetylgalactosaminidase: 107222644.
- Globoside => IV4-alpha-Gal-Gb4Cer. UDP-D-galactose + Globoside <=> UDP + IV4-alpha-Gal-Gb4Cer (R11376, EC 2.4.1.228). Catalysed by lactosylceramide 4-alpha-galactosyltransferase: 107218423.
- NORint => NOR2 antigen. UDP-D-galactose + NORint <=> UDP + NOR2 antigen (R11377, EC 2.4.1.228). Catalysed by lactosylceramide 4-alpha-galactosyltransferase: 107218423.

Name of this pathway: Glycosphingolipid biosynthesis - globo and isoglobo series - Neodiprion lecontei (redheaded pine sawfly)
KEGG pathway nlo00603
Class: Metabolism > Glycan biosynthesis and metabolism
